Organism: Allorhodopirellula solitaria. Proteins placed by automatic annotation (unreviewed entries).

Sub-pathway: 7,8-diaminononanoate from 8-amino-7-oxononanoate (SAM route)
Step 1 of 1: adenosylmethionine--8-amino-7-oxononanoate transaminase (EC 2.6.1.62). Genes: bioA (CA85_03090, A0A5C5YJF8)
  (8S)-8-amino-7-oxononanoate + S-adenosyl-L-methionine = S-adenosyl-4-methylsulfanyl-2-oxobutanoate + (7R,8S)-7,8-diammoniononanoate [RHEA:16861]

Sub-pathway: biotin from 7,8-diaminononanoate
Step 1 of 2: dethiobiotin synthase (EC 6.3.3.3). Genes: bioD1 (CA85_30510, A0A5C5XSI5)
  (7R,8S)-7,8-diammoniononanoate + CO2 + ATP = (4R,5S)-dethiobiotin + ADP + phosphate + 3 H(+) [RHEA:15805]
  (7R,8S)-8-amino-7-(carboxyamino)nonanoate + ATP = (4R,5S)-dethiobiotin + ADP + phosphate + H(+) [RHEA:63684]
Step 2 of 2: biotin synthase (EC 2.8.1.6). Genes: bioB (CA85_20910, A0A5C5XXL5)
  (4R,5S)-dethiobiotin + (sulfur carrier)-SH + 2 reduced [2Fe-2S]-[ferredoxin] + 2 S-adenosyl-L-methionine = (sulfur carrier)-H + biotin + 2 5'-deoxyadenosine + 2 L-methionine + 2 oxidized [2Fe-2S]-[ferredoxin] [RHEA:22060]

Pathway: biotin biosynthesis (cofactor biosynthesis) in Allorhodopirellula solitaria.
